A KEGG organism pathway
Organism: Citrobacter pasteurii (Prokaryotes > Bacteria > Enterobacteria > Citrobacter)
Derived from the reference map by orthology, which does not show that the pathway is active here.

Reactions:
- 2-Hydroxy-2,4-pentadienoate => 4-Hydroxy-2-oxopentanoate. 2-Hydroxy-2,4-pentadienoate + H2O <=> 4-Hydroxy-2-oxopentanoate (R02601, EC 4.2.1.80). Catalysed by 2-keto-4-pentenoate hydratase: CUC49_01485.
- 4-Hydroxy-2-oxopentanoate => Pyruvate + Acetaldehyde. Acetaldehyde + Pyruvate <=> 4-Hydroxy-2-oxopentanoate (R00750, EC 4.1.3.39). Catalysed by 4-hydroxy 2-oxovalerate aldolase: dmpG (CUC49_01495).
- Acetaldehyde => Acetyl-CoA. Acetaldehyde + CoA + NAD+ <=> Acetyl-CoA + NADH + H+ (R00228, EC 1.2.1.10). Catalysed by acetaldehyde dehydrogenase: CUC49_01490.
- 2-Hydroxymuconate <=> gamma-Oxalocrotonate (R03966, EC 5.3.2.6). Catalysed by 4-oxalocrotonate tautomerase: CUC49_05580, CUC49_08045.

This pathway is Dioxin degradation - Citrobacter pasteurii.
KEGG pathway cpar00621
Class: Metabolism > Xenobiotics biodegradation and metabolism
